MapMan bin: Cellular respiration > tricarboxylic acid cycle > succinate dehydrogenase complex > components > membrane-anchor component SDH4
Species: Oryza sativa Kitaake
Database: MapMan bin assignment (PLAZA 5.0)
Identifier: 2.3.6.1.4
Parent bin: Cellular respiration > tricarboxylic acid cycle > succinate dehydrogenase complex > components

Genes assigned to this bin (2):
- OsKitaake01g462800
- OsKitaake05g139200
